Cyanoamino acid metabolism - Acidiphilium cryptum
KEGG pathway acr00460
Organism: Acidiphilium cryptum (Prokaryotes > Bacteria > Alphaproteobacteria > Acidiphilium)
The steps and any description are KEGG's general ones. This genome's genes are matched to them by orthology.
Class: Metabolism > Metabolism of other amino acids

## Reactions
* L-Asparagine => L-Aspartate. L-Asparagine + H2O <=> L-Aspartate + Ammonia (R00485, EC 3.5.1.1). Catalysed by L-asparaginase / beta-aspartyl-peptidase: Acry_1716.
* 3-Cyano-L-alanine => gamma-Glutamyl-beta-cyanoalanine. 3-Cyano-L-alanine + L-Glutamate <=> gamma-Glutamyl-beta-cyanoalanine + H2O (R03970, EC 2.3.2.2). Catalysed by gamma-glutamyltranspeptidase / glutathione hydrolase: Acry_1628, Acry_2749.
* 3-Aminopropiononitrile => gamma-Glutamyl-beta-aminopropiononitrile. 3-Aminopropiononitrile + L-Glutamate <=> gamma-Glutamyl-beta-aminopropiononitrile + H2O (R03971, EC 2.3.2.2). Catalysed by gamma-glutamyltranspeptidase / glutathione hydrolase: Acry_1628, Acry_2749.
* Dhurrin => (S)-4-Hydroxymandelonitrile. Dhurrin + H2O <=> (S)-4-Hydroxymandelonitrile + beta-D-Glucose (R10035, EC 3.2.1.21). Catalysed by beta-glucosidase: Acry_0568.
* Glycine <=> L-Serine. 5,10-Methylenetetrahydrofolate + Glycine + H2O <=> Tetrahydrofolate + L-Serine (R00945, EC 2.1.2.1). Catalysed by glycine hydroxymethyltransferase: Acry_2123.
* Prunasin => Mandelonitrile. Prunasin + H2O <=> Mandelonitrile + D-Glucose (R02558, EC 3.2.1.21). Catalysed by beta-glucosidase: Acry_0568.
* Amygdalin => Prunasin. Prunasin + D-Glucose <=> Amygdalin + H2O (R02985, EC 3.2.1.21). Catalysed by beta-glucosidase: Acry_0568.
* Lotaustralin => (2R)-2-Hydroxy-2-methylbutanenitrile. Lotaustralin + H2O <=> (2R)-2-Hydroxy-2-methylbutanenitrile + beta-D-Glucose (R10039, EC 3.2.1.21). Catalysed by beta-glucosidase: Acry_0568.
* Linamarin => Acetone cyanohydrin. Linamarin + H2O <=> Acetone cyanohydrin + beta-D-Glucose (R10040, EC 3.2.1.21). Catalysed by beta-glucosidase: Acry_0568.
